Organism: Nonomuraea terrae. Proteins placed by automatic annotation (unreviewed entries).

Sub-pathway: XMP from IMP
Step 1 of 1: IMP dehydrogenase (EC 1.1.1.205). Genes: guaB (E1286_42975, A0A4V2YHZ7)
  IMP + NAD(+) + H2O = XMP + NADH + H(+) [RHEA:11708]

Pathway: XMP biosynthesis via de novo pathway (purine metabolism) in Nonomuraea terrae.
